Glutathione metabolism in Flavobacterium defluvii

Class: Sulfur metabolism. Proteins placed by automatic annotation (unreviewed entries).

Member: glutathione gamma-glutamate hydrolase (EC 3.4.19.13); gamma-glutamyltransferase (EC 2.3.2.2). Genes: SAMN05443663_11162 (A0A1M5VNJ2)
  glutathione + H2O = L-cysteinylglycine + L-glutamate [RHEA:28807]
  an S-substituted glutathione + H2O = an S-substituted L-cysteinylglycine + L-glutamate [RHEA:59468]
  an N-terminal (5-L-glutamyl)-[peptide] + an alpha-amino acid = 5-L-glutamyl amino acid + an N-terminal L-alpha-aminoacyl-[peptide] [RHEA:23904]
